Peptidoglycan biosynthesis in Empedobacter brevis NBRC 14943 = ATCC 43319

Class: Cell wall biogenesis. Proteins placed by automatic annotation (unreviewed entries).

Member: D-alanine--D-alanine ligase (EC 6.3.2.4). Genes: ddl (EB1_32530, A0A511NKZ4)
  2 D-alanine + ATP = D-alanyl-D-alanine + ADP + phosphate + H(+) [RHEA:11224]
Member: UDP-N-acetylmuramate dehydrogenase (EC 1.3.1.98). Genes: murB (EB1_15860, A0A511NGM1)
  UDP-N-acetyl-alpha-D-muramate + NADP(+) = UDP-N-acetyl-3-O-(1-carboxyvinyl)-alpha-D-glucosamine + NADPH + H(+) [RHEA:12248]
Member: glutamate racemase (EC 5.1.1.3). Genes: murI (EB1_01830, A0A511NC67), murI (EB1_16690, A0A511NGE6)
  L-glutamate = D-glutamate [RHEA:12813]
Member: UDP-N-acetylmuramoyl-L-alanine--D-glutamate ligase (EC 6.3.2.9). Genes: murD (EB1_08110, A0A511NFJ1)
  UDP-N-acetyl-alpha-D-muramoyl-L-alanine + D-glutamate + ATP = UDP-N-acetyl-alpha-D-muramoyl-L-alanyl-D-glutamate + ADP + phosphate + H(+) [RHEA:16429]
Member: UDP-N-acetylglucosamine 1-carboxyvinyltransferase (EC 2.5.1.7). Genes: murA (EB1_15600, A0A511NG25)
  phosphoenolpyruvate + UDP-N-acetyl-alpha-D-glucosamine = UDP-N-acetyl-3-O-(1-carboxyvinyl)-alpha-D-glucosamine + phosphate [RHEA:18681]
Member: UDP-N-acetylmuramate--L-alanine ligase (EC 6.3.2.8). Genes: murC (EB1_08080, A0A511NEU7)
  UDP-N-acetyl-alpha-D-muramate + L-alanine + ATP = UDP-N-acetyl-alpha-D-muramoyl-L-alanine + ADP + phosphate + H(+) [RHEA:23372]
Member: UDP-N-acetylmuramoyl-L-alanyl-D-glutamate--2,6-diaminopimelate ligase (EC 6.3.2.13). Genes: murE (EB1_08130, A0A511NDY9)
  UDP-N-acetyl-alpha-D-muramoyl-L-alanyl-D-glutamate + meso-2,6-diaminopimelate + ATP = UDP-N-acetyl-alpha-D-muramoyl-L-alanyl-gamma-D-glutamyl-meso-2,6-diaminopimelate + ADP + phosphate + H(+) [RHEA:23676]
Member: peptidoglycan glycosyltransferase (EC 2.4.99.28). Genes: mtgA (EB1_22510, A0A511NJR5)
  [GlcNAc-(1->4)-Mur2Ac(oyl-L-Ala-gamma-D-Glu-L-Lys-D-Ala-D-Ala)](n)-di-trans,octa-cis-undecaprenyl diphosphate + beta-D-GlcNAc-(1->4)-Mur2Ac(oyl-L-Ala-gamma-D-Glu-L-Lys-D-Ala-D-Ala)-di-trans,octa-cis-undecaprenyl diphosphate = [GlcNAc-(1->4)-Mur2Ac(oyl-L-Ala-gamma-D-Glu-L-Lys-D-Ala-D-Ala)](n+1)-di-trans,octa-cis-undecaprenyl diphosphate + di-trans,octa-cis-undecaprenyl diphosphate + H(+) [RHEA:23708]
Member: UDP-N-acetylmuramoyl-tripeptide--D-alanyl-D-alanine ligase (EC 6.3.2.10). Genes: murF (EB1_01700, A0A511NC37)
  D-alanyl-D-alanine + UDP-N-acetyl-alpha-D-muramoyl-L-alanyl-gamma-D-glutamyl-meso-2,6-diaminopimelate + ATP = UDP-N-acetyl-alpha-D-muramoyl-L-alanyl-gamma-D-glutamyl-meso-2,6-diaminopimeloyl-D-alanyl-D-alanine + ADP + phosphate + H(+) [RHEA:28374]
Member: phospho-N-acetylmuramoyl-pentapeptide-transferase (EC 2.7.8.13). Genes: mraY (EB1_08120, A0A511NDZ1)
  UDP-N-acetyl-alpha-D-muramoyl-L-alanyl-gamma-D-glutamyl-meso-2,6-diaminopimeloyl-D-alanyl-D-alanine + di-trans,octa-cis-undecaprenyl phosphate = di-trans,octa-cis-undecaprenyl diphospho-N-acetyl-alpha-D-muramoyl-L-alanyl-D-glutamyl-meso-2,6-diaminopimeloyl-D-alanyl-D-alanine + UMP [RHEA:28386]
Member: undecaprenyldiphospho-muramoylpentapeptide beta-N-acetylglucosaminyltransferase (EC 2.4.1.227). Genes: murG (EB1_08090, A0A511NDX8)
  di-trans,octa-cis-undecaprenyl diphospho-N-acetyl-alpha-D-muramoyl-L-alanyl-D-glutamyl-meso-2,6-diaminopimeloyl-D-alanyl-D-alanine + UDP-N-acetyl-alpha-D-glucosamine = di-trans,octa-cis-undecaprenyl diphospho-[N-acetyl-alpha-D-glucosaminyl-(1->4)]-N-acetyl-alpha-D-muramoyl-L-alanyl-D-glutamyl-meso-2,6-diaminopimeloyl-D-alanyl-D-alanine + UDP + H(+) [RHEA:31227]
